2838947.3 (emmamglass/ProbioticsAndWomensHealth): Lipoic acid metabolism
Organism: Enterobacter quasimori
3 reactions and 3 genes.
The model file names no subsystems; reactions are grouped by the subsystem or pathway that their identifiers have in BiGG, VMH, KEGG or MetaCyc, so a group may be only a fragment of its pathway.
The model names genes by KEGG entries, such as esh:C1N69_03090. These are probably homologs, not this organism's own genes.

reaction | equation | compartment | EC | gene rule | PMID
ATP:lipoate adenylyltransferase | (R)-Lipoic acid + ATP → PPi + Lipoyl-AMP | cytosol | 2.7.7.63 | esh:C1N69_03090 or ece:Z5988 | -
rxn07585 | Lipoyl-AMP + Apoprotein ⇌ Protein N6-(lipoyl)lysine + AMP + 2 H+ | cytosol | 2.7.7.63 | esh:C1N69_03090 or ece:Z5988 | -
octanoyl-[acp]:protein N6-octanoyltransferase | Apoprotein + Octanoyl-ACP ⇌ Protein N6-(octanoyl)lysine + H+ + ACP | cytosol | 2.3.1.181 | echg:FY206_07335 | -